RNA processing > RNA 3'-end processing > mRNA polyadenylation > poly(A) RNA polymerase activity > poly(A) RNA polymerase regulatory protein
Setaria viridis, MapMan bin assignment (PLAZA 5.0)

Identifier: 16.3.1.1.2
Parent bin: RNA processing > RNA 3'-end processing > mRNA polyadenylation > poly(A) RNA polymerase activity

Genes assigned to this bin (3):
- LOC117838706 (polyadenylate-binding protein 2)
- LOC117840675 (polyadenylate-binding protein 1)
- LOC117851507 (polyadenylate-binding protein 2)
